Organism: Natrinema saccharevitans. Proteins placed by automatic annotation (unreviewed entries).

Sub-pathway: AMP from IMP
Step 1 of 2: adenylosuccinate synthase (EC 6.3.4.4). Genes: purA (A6E15_10845, A0A1S8AXE1)
  IMP + L-aspartate + GTP = N(6)-(1,2-dicarboxyethyl)-AMP + GDP + phosphate + 2 H(+) [RHEA:15753]
Step 2 of 2: adenylosuccinate lyase (EC 4.3.2.2). Genes: A6E15_12955 (A0A1S8AYN4)
  (2S)-2-[5-amino-1-(5-phospho-beta-D-ribosyl)imidazole-4-carboxamido]succinate = 5-amino-1-(5-phospho-beta-D-ribosyl)imidazole-4-carboxamide + fumarate [RHEA:23920]
  N(6)-(1,2-dicarboxyethyl)-AMP = fumarate + AMP [RHEA:16853]

Pathway: AMP biosynthesis via de novo pathway (purine metabolism) in Natrinema saccharevitans.
